Hippo signaling pathway - multiple species - Drosophila pseudoobscura
KEGG pathway dpo04392
Organism: Drosophila pseudoobscura (Eukaryotes > Animals > Insects > Diptera)
Projected from a reference pathway through KEGG orthologs, so not all of it need apply to this organism.
Class: Environmental Information Processing > Signal transduction

Interactions and regulation (reference wiring, genes placed by orthology)
  Key: -> activation, -| inhibition, => induced expression, =| repressed expression, --- binding, -+- dissociation, ..> indirect effect, -/- lost interaction, ... state change.
  ds -> the complex of kibra + Mer (indirect effect)
  ft -> the complex of kibra + Mer (indirect effect)
  dco -> the complex of kibra + Mer (indirect effect)
  kibra -> the complex of sav + hpo (indirect effect)
  Rassf -| hpo
  hpo -> wts; mats (phosphorylation)
  wts -| yki (phosphorylation)
  jub -| sav; wts
  yki --- sd
  ds -> the complex of kibra + Mer + ex (indirect effect)
  ft -> the complex of kibra + Mer + ex (indirect effect)
  dco -> the complex of kibra + Mer + ex (indirect effect)
  kibra -> the complex of sav + hpo (indirect effect)
  wts -| yki
  Pak/Pak3 -> sd (indirect effect)

Genes
  ds (6903152): protein dachsous [K16507]
  ft (4817792): cadherin-related tumor suppressor [K16669]
  dco (4800333): discs overgrown protein kinase [K08960; EC 2.7.11.1]
  Mer (4814816): moesin/ezrin/radixin homolog 2 [K16684]
  kibra (6897018): protein kibra [K16685]
  hpo (4804141): serine/threonine-protein kinase hippo [K04412]
  sav (6896959): scaffold protein salvador [K16686]
  wts (4800311): serine/threonine-protein kinase Warts [K08791; EC 2.7.11.1]
  mats (6897297): MOB kinase activator-like 1 [K06685]
  jub (6901533): LIM domain-containing protein jub isoform X2 [K16682]
  yki (4804314): transcriptional coactivator yorkie isoform X2 [K16687]
  sd (4811763): protein scalloped isoform X1 [K09448]
  ex (4817226): protein expanded [K16683]
  Rassf (6896823): serine-rich adhesin for platelets [K09851]
  Pak (4802301): serine/threonine-protein kinase PAK 1 [K04409; EC 2.7.11.1]
  Pak3 (4802547): serine/threonine-protein kinase PAK 2 [K04409; EC 2.7.11.1]
